PRPP biosynthesis I

Organism: Galdieria sulphuraria
Source: Plant Reactome R-GSU-1119278

Inferred computationally, by protein orthology, from the curated rice pathway; names of forms and residue numbers follow that pathway's proteins.

Part of: Nucleotide metabolism

Steps:

Reaction 1: ribose-phosphate diphosphokinase
ATP + R5P -> AMP + PRPP
Compartment: cytosol
Enzyme or catalyst: Gasu_14260, ribose phosphate diphosphokinase activity (EC 2.7.6.1)
Where:
  R5P = D-ribofuranose 5-phosphate(2-)
  PRPP = 5-O-phosphonato-alpha-D-ribofuranosyl diphosphate(5-)

Members (1): Gasu_14260